Leptospira interrogans Andaman

Carbohydrate-active enzymes of this genome, by CAZy family (locus or protein name [GenBank protein]).
Taxonomy ID: 173
Lineage: cellular organisms; Bacteria; Pseudomonadati; Spirochaetota; Leptospiria; Leptospirales; Leptospiraceae; Leptospira
Glycoside Hydrolases (GH) in 15 proteins; GlycosylTransferases (GT) in 49 proteins; Carbohydrate Esterases (CE) in 1 proteins; Carbohydrate-Binding Modules (CBM) in 5 proteins

GH3
  LIGRI_10605 (NagZ) [XMY35896.1]
GH5
  LIGRI_18810 [XMY37476.1]
GH13
  LIGRI_06300 [XMY35060.1]
GH18
  LIGRI_09155 [XMY35615.1]
  LIGRI_17145 [XMY37151.1]
  LIGRI_15185 [XMY36772.1]
GH23
  LIGRI_14125 [XMY36566.1]
  LIGRI_19100 [XMY37534.1]
GH25
  LIGRI_12110 [XMY36184.1]
GH31
  LIGRI_11885 [XMY36143.1]
GH36
  LIGRI_11780 [XMY36122.1]
GH42
  LIGRI_00160 [XMY33878.1]
GH102
  LIGRI_16420 [XMY37015.1]
GH171
  LIGRI_08355 [XMY35457.1]
  LIGRI_17200 [XMY37162.1]
GT2
  LIGRI_07090 [XMY35216.1]
  LIGRI_02160 [XMY34258.1]
  LIGRI_07085 [XMY35215.1]
  LIGRI_07045 [XMY35207.1]
  LIGRI_07080 [XMY35214.1]
  LIGRI_08235 [XMY35436.1]
  LIGRI_17560 [XMY37232.1]
  LIGRI_08635 [XMY35511.1]
  LIGRI_07050 [XMY35208.1]
  LIGRI_11990 [XMY36161.1]
  LIGRI_11175 [XMY36004.1]
  LIGRI_08150 [XMY35419.1]
  LIGRI_17495 [XMY37219.1]
  LIGRI_12320 [XMY36219.1]
GT2+GT2
  LIGRI_07055 [XMY35209.1]
GT4
  LIGRI_02830 [XMY34388.1]
  LIGRI_15300 [XMY36795.1]
  LIGRI_08995 [XMY35583.1]
  LIGRI_01005 [XMY34039.1]
  LIGRI_01015 [XMY34041.1]
  LIGRI_07000 [XMY35198.1]
  LIGRI_06980 [XMY35194.1]
  LIGRI_02985 [XMY34418.1]
  LIGRI_18655 [XMY37446.1]
  LIGRI_01010 [XMY34040.1]
  LIGRI_09585 [XMY35699.1]
GT9
  LIGRI_11100 [XMY35989.1]
  LIGRI_09000 [XMY35584.1]
GT19
  LIGRI_04620 (LpxB) [XMY34736.1]
GT26
  LIGRI_08215 [XMY35432.1]
GT28
  LIGRI_08455 [XMY35477.1]
GT30
  LIGRI_06340 (WaaA) [XMY35067.1]
GT51
  LIGRI_04410 [XMY34695.1]
  LIGRI_05125 [XMY34833.1]
  LIGRI_16300 [XMY36992.1]
  LIGRI_02610 [XMY34345.1]
  LIGRI_09065 (PbpC) [XMY35597.1]
  LIGRI_04295 [XMY34672.1]
GT89
  LIGRI_18145 [XMY37345.1]
  LIGRI_08170 [XMY35423.1]
GT119
  LIGRI_11360 (MrdB) [XMY36040.1]
  LIGRI_08450 [XMY35476.1]
GT121
  LIGRI_08990 [XMY35582.1]
  LIGRI_08630 [XMY35510.1]
GTnc
  LIGRI_18650 [XMY37445.1]
  LIGRI_07020 [XMY35202.1]
  LIGRI_07030 [XMY35204.1]
  LIGRI_06955 [XMY35189.1]
  LIGRI_06865 [XMY35171.1]
CE11
  LIGRI_09555 (LpxC) [XMY35693.1]
CBM50
  LIGRI_15485 [XMY36832.1]
  LIGRI_01320 [XMY34099.1]
  LIGRI_09870 [XMY35755.1]
CBM50+CBM50
  LIGRI_04400 [XMY34693.1]
CBMnc
  LIGRI_07870 [XMY35364.1]